# Pinene, camphor and geraniol degradation - Steroidobacter denitrificans
KEGG pathway sdf00907
Organism: Steroidobacter denitrificans (Prokaryotes > Bacteria > other Gammaproteobacteria > Steroidobacter)
Projected from a reference pathway through KEGG orthologs, so not all of it need apply to this organism.
Class: Metabolism > Metabolism of terpenoids and polyketides

[Reactions]
  7-Methyl-3-oxo-6-octenoyl-CoA => 5-Methylhex-4-enoyl-CoA. 7-Methyl-3-oxo-6-octenoyl-CoA + CoA <=> 5-Methylhex-4-enoyl-CoA + Acetyl-CoA (R08091, EC 2.3.1.16). Catalysed by acetyl-CoA acyltransferase: ACG33_00350, ACG33_00745.
  (2E)-5-Methylhexa-2,4-dienoyl-CoA => 3-Hydroxy-5-methylhex-4-enoyl-CoA. (2E)-5-Methylhexa-2,4-dienoyl-CoA + H2O <=> 3-Hydroxy-5-methylhex-4-enoyl-CoA (R08093, EC 4.2.1.17). Catalysed by 3-hydroxyacyl-CoA dehydrogenase / enoyl-CoA hydratase / 3-hydroxybutyryl-CoA epimerase: ACG33_04455, ACG33_07795; 3-hydroxyacyl-CoA dehydrogenase / enoyl-CoA hydratase / 3-hydroxybutyryl-CoA epimerase / enoyl-CoA isomerase: fadB (ACG33_01300).
  3-Hydroxy-5-methylhex-4-enoyl-CoA => 5-Methyl-3-oxo-4-hexenoyl-CoA. 3-Hydroxy-5-methylhex-4-enoyl-CoA + NAD+ <=> 5-Methyl-3-oxo-4-hexenoyl-CoA + NADH + H+ (R08094, EC 1.1.1.35). Catalysed by 3-hydroxyacyl-CoA dehydrogenase / enoyl-CoA hydratase / 3-hydroxybutyryl-CoA epimerase: ACG33_04455, ACG33_07795; 3-hydroxyacyl-CoA dehydrogenase / enoyl-CoA hydratase / 3-hydroxybutyryl-CoA epimerase / enoyl-CoA isomerase: fadB.
  5-Methyl-3-oxo-4-hexenoyl-CoA => 3-Methylcrotonyl-CoA. 5-Methyl-3-oxo-4-hexenoyl-CoA + CoA <=> 3-Methylcrotonyl-CoA + Acetyl-CoA (R08095, EC 2.3.1.16). Catalysed by acetyl-CoA acyltransferase: ACG33_00350, ACG33_00745.
  cis-2-Methyl-5-isopropylhexa-2,5-dienoyl-CoA => 3-Hydroxy-2,6-dimethyl-5-methylene-heptanoyl-CoA. cis-2-Methyl-5-isopropylhexa-2,5-dienoyl-CoA + H2O <=> 3-Hydroxy-2,6-dimethyl-5-methylene-heptanoyl-CoA (R06411, EC 4.2.1.17). Catalysed by 3-hydroxyacyl-CoA dehydrogenase / enoyl-CoA hydratase / 3-hydroxybutyryl-CoA epimerase: ACG33_04455, ACG33_07795; 3-hydroxyacyl-CoA dehydrogenase / enoyl-CoA hydratase / 3-hydroxybutyryl-CoA epimerase / enoyl-CoA isomerase: fadB.
  trans-2-Methyl-5-isopropylhexa-2,5-dienoyl-CoA => 3-Hydroxy-2,6-dimethyl-5-methylene-heptanoyl-CoA. trans-2-Methyl-5-isopropylhexa-2,5-dienoyl-CoA + H2O <=> 3-Hydroxy-2,6-dimethyl-5-methylene-heptanoyl-CoA (R06412, EC 4.2.1.17). Catalysed by 3-hydroxyacyl-CoA dehydrogenase / enoyl-CoA hydratase / 3-hydroxybutyryl-CoA epimerase: ACG33_04455, ACG33_07795; 3-hydroxyacyl-CoA dehydrogenase / enoyl-CoA hydratase / 3-hydroxybutyryl-CoA epimerase / enoyl-CoA isomerase: fadB.
